Subunit: SLC30A5
Organism: Homo sapiens

Predicted complexes listed under this subunit:
1. SLC30A5, SLC24A3 [hu.MAP3]
2. SLC30A6, SLC30A5, UBIAD1 [hu.MAP3]
3. CLPSL1, SLC30A5, SLC24A3 [hu.MAP3]
4. PIGN, SLC30A6, SLC30A5, SPPL2B, GLG1, COX14, FXYD6, MTCH1 [hu.MAP2]